Organism: Paenibacillus nanensis. Proteins placed by automatic annotation (unreviewed entries).

Sub-pathway: S-adenosylmethioninamine from S-adenosyl-L-methionine
Step 1 of 1: adenosylmethionine decarboxylase (EC 4.1.1.50). Genes: speD (D3P08_22870, A0A3A1UNE8), speH (D3P08_19800, A0A3A1URT8)
  S-adenosyl-L-methionine + H(+) = S-adenosyl 3-(methylsulfanyl)propylamine + CO2 [RHEA:15981]

Pathway: S-adenosylmethioninamine biosynthesis (amine and polyamine biosynthesis) in Paenibacillus nanensis.
